# Multi-process regulation > phosphatidylinositol and inositol phosphate system > biosynthesis > inositol phosphate kinase activities > bifunctional inositol pyrophosphate kinase and phosphatase (VIP)

Organism: Musa acuminata
Source: MapMan bin assignment (PLAZA 5.0)

Genes assigned to this bin (2):
- Ma04_g18100
- Ma07_g12060

Identifier: 27.5.1.5.5
Parent bin: Multi-process regulation > phosphatidylinositol and inositol phosphate system > biosynthesis > inositol phosphate kinase activities
